A KEGG organism pathway
Organism: Streptomyces tirandamycinicus (Prokaryotes > Bacteria > Actinomycetota > Streptomyces)
Derived from the reference map by orthology, which does not show that the pathway is active here.

[Reactions]
- 3-Oxo-OPC8-CoA => OPC6-CoA. OPC6-CoA + Acetyl-CoA <=> CoA + 3-Oxo-OPC8-CoA (R07891, EC 2.3.1.16). Catalysed by acetyl-CoA acyltransferase: DDW44_03340, DDW44_04745, DDW44_05610, DDW44_24435.
- 3-Oxo-OPC6-CoA => OPC4-CoA. OPC4-CoA + Acetyl-CoA <=> CoA + 3-Oxo-OPC6-CoA (R07895, EC 2.3.1.16). Catalysed by acetyl-CoA acyltransferase: DDW44_03340, DDW44_04745, DDW44_05610, DDW44_24435.
- 3-Oxo-OPC4-CoA => (+)-7-Isojasmonic acid CoA. (+)-7-Isojasmonic acid CoA + Acetyl-CoA <=> CoA + 3-Oxo-OPC4-CoA (R07899, EC 2.3.1.16). Catalysed by acetyl-CoA acyltransferase: DDW44_03340, DDW44_04745, DDW44_05610, DDW44_24435.

Name of this pathway: alpha-Linolenic acid metabolism - Streptomyces tirandamycinicus
KEGG pathway stir00592
Class: Metabolism > Lipid metabolism
